# Caprolactam degradation - Corynebacterium endometrii
KEGG pathway cee00930
Organism: Corynebacterium endometrii (Prokaryotes > Bacteria > Actinomycetota > Corynebacterium)
Genes are placed on KEGG's reference pathway by orthology. The organism may not use every step.
Class: Metabolism > Xenobiotics biodegradation and metabolism

Reactions:
5-Carboxy-2-pentenoyl-CoA => (3S)-3-Hydroxyadipyl-CoA. 5-Carboxy-2-pentenoyl-CoA + H2O <=> (3S)-3-Hydroxyadipyl-CoA (R06942, EC 4.2.1.17). Catalysed by enoyl-CoA hydratase: echA1 (CENDO_01315).
(3S)-3-Hydroxyadipyl-CoA => 3-Oxoadipyl-CoA. (3S)-3-Hydroxyadipyl-CoA + NAD+ <=> 3-Oxoadipyl-CoA + NADH + H+ (R06941, EC 1.1.1.157). Catalysed by 3-hydroxybutyryl-CoA dehydrogenase: mmgB3 (CENDO_05160).
